Coenzyme F0 biosynthesis in Streptomyces tubercidicus

Class: Cofactor biosynthesis. Proteins placed by automatic annotation (unreviewed entries).

Member: 5-amino-6-(D-ribitylamino)uracil--L-tyrosine 4-hydroxyphenyl transferase (EC 2.5.1.147); 7,8-didemethyl-8-hydroxy-5-deazariboflavin synthase (EC 4.3.1.32). Genes: fbiC (Stube_38920, A0A640UTU1)
  5-amino-6-(D-ribitylamino)uracil + L-tyrosine + S-adenosyl-L-methionine = 5-amino-5-(4-hydroxybenzyl)-6-(D-ribitylimino)-5,6-dihydrouracil + 2-iminoacetate + 5'-deoxyadenosine + L-methionine + H(+) [RHEA:55200]
  5-amino-5-(4-hydroxybenzyl)-6-(D-ribitylimino)-5,6-dihydrouracil + S-adenosyl-L-methionine = 7,8-didemethyl-8-hydroxy-5-deazariboflavin + 5'-deoxyadenosine + L-methionine + NH4(+) + H(+) [RHEA:55204]
